Purine nucleoside salvage in Nocardia colli

Class: Purine metabolism. Proteins placed by automatic annotation (unreviewed entries).

Member: purine-nucleoside phosphorylase (EC 2.4.2.1). Genes: F3087_24085 (A0A5N0EBI4)
  a purine 2'-deoxy-D-ribonucleoside + phosphate = a purine nucleobase + 2-deoxy-alpha-D-ribose 1-phosphate [RHEA:36431]
